L-threonine degradation via oxydo-reductase pathway in Seohaeicola zhoushanensis

Class: Amino-acid degradation. Proteins placed by automatic annotation (unreviewed entries).

Sub-pathway: glycine from L-threonine
Step 2 of 2: glycine C-acetyltransferase (EC 2.3.1.29). Genes: kbl (GCM10017056_12990, A0A8J3GVB3)
  glycine + acetyl-CoA = (2S)-2-amino-3-oxobutanoate + CoA [RHEA:20736]
